# Nitrogen metabolism - Elizabethkingia miricola
KEGG pathway elb00910
Organism: Elizabethkingia miricola (Prokaryotes > Bacteria > Bacteroidota > Elizabethkingia)
The steps and any description are KEGG's general ones. This genome's genes are matched to them by orthology.
Class: Metabolism > Energy metabolism

The biological process of the nitrogen cycle is a complex interplay among different microorganisms catalyzing different reactions, where nitrogen is found in various oxidation states ranging from +5 in nitrate to -3 in ammonia. The core nitrogen cycle involves four reduction pathways and two oxidation pathways. Nitrogen fixation is the process of reducing atmospheric molecular nitrogen to ammonia, a biologically useful reduced form incorporated into amino acids and other vital compounds. The ability of fixing atmospheric nitrogen by the nitrogenase enzyme complex is present in restricted prokaryotes (diazotrophs). The other reduction pathways are assimilatory nitrate reduction and dissimilatory nitrate reduction both for conversion to ammonia, and denitrification. Denitrification is a respiration in which nitrate or nitrite is reduced as a terminal electron acceptor under low oxygen or anoxic conditions, producing gaseous nitrogen compounds (N2, NO and N2O) to the atmosphere. The two oxidation pathways are nitrification and anaerobic ammonium oxidation (anammox). Nitrification is the oxidation of ammonia (NH3) with oxygen into nitrite followed by the oxidation of nitrite into nitrate. The first step is performed by ammonia-oxidizing microorganisms (e.g., Nitrosomonas and Nitrosococcus) and the second step by nitrite-oxidizing microorganisms (e.g., Nitrobacter). Anammox is a biochemical process of oxidizing ammonium (NH4+) into dinitrogen gas (N2) using nitrite as an electron acceptor. It occurs in the anammoxosome, a membrane bound compartment inside the cytoplasm, of anammox bacteria (e.g., Planctomycetes).

## Reactions
* Nitric oxide => Nitrous oxide. 2 Nitric oxide + 2 Ferrocytochrome c + 2 H+ <=> Nitrous oxide + 2 Ferricytochrome c + H2O (R00294, EC 1.7.2.5). Catalysed by nitric oxide reductase subunit B: norB (VO54_01677).
* Ammonia => L-Glutamine. ATP + L-Glutamate + Ammonia <=> ADP + Orthophosphate + L-Glutamine (R00253, EC 6.3.1.2). Catalysed by glutamine synthetase: glnA (VO54_01331).
* L-Glutamate <=> Ammonia. L-Glutamate + NADP+ + H2O <=> 2-Oxoglutarate + Ammonia + NADPH + H+ (R00248, EC 1.4.1.13, 1.4.1.4). Catalysed by glutamate dehydrogenase (NADP+): gdhB (VO54_02478); glutamate synthase (NADPH) large chain: gltB_1 (VO54_00126); glutamate synthase (NADPH) small chain: gltB_2 (VO54_00127).
* L-Glutamine => L-Glutamate. 2 L-Glutamate + NADP+ <=> L-Glutamine + 2-Oxoglutarate + NADPH + H+ (R00114, EC 1.4.1.13). Catalysed by glutamate synthase (NADPH) large chain: gltB_1; glutamate synthase (NADPH) small chain: gltB_2.
* CO2 => HCO3-. HCO3- + H+ <=> CO2 + H2O (R10092, EC 4.2.1.1). Catalysed by carbonic anhydrase: can_1 (VO54_02902), can_2 (VO54_03871).
* 2-Nitropropane => Nitrite. Ethylnitronate + Oxygen + Reduced FMN <=> Acetaldehyde + Nitrite + FMN + H2O (R00025, EC 1.13.12.16). Catalysed by nitronate monooxygenase: VO54_01580.
